A KEGG organism pathway
Organism: Croceicoccus naphthovorans (Prokaryotes > Bacteria > Alphaproteobacteria > Croceicoccus)
Projected from a reference pathway through KEGG orthologs, so not all of it need apply to this organism.
Only part of this genome's gene assignments is listed here.

Reaction sequence 1:
1) L-Aspartate => 4-Phospho-L-aspartate. ATP + L-Aspartate <=> ADP + 4-Phospho-L-aspartate (R00480, EC 2.7.2.4). Catalysed by aspartate kinase: AB433_02155.
2) 4-Phospho-L-aspartate => L-Aspartate 4-semialdehyde. L-Aspartate 4-semialdehyde + Orthophosphate + NADP+ <=> 4-Phospho-L-aspartate + NADPH + H+ (R02291, EC 1.2.1.11). Catalysed by aspartate-semialdehyde dehydrogenase: AB433_11920.
3) L-Aspartate 4-semialdehyde => (2S,4S)-4-Hydroxy-2,3,4,5-tetrahydrodipicolinate. L-Aspartate 4-semialdehyde + Pyruvate <=> (2S,4S)-4-Hydroxy-2,3,4,5-tetrahydrodipicolinate + H2O (R10147, EC 4.3.3.7). Catalysed by 4-hydroxy-tetrahydrodipicolinate synthase: AB433_06075, AB433_17990.
4) (2S,4S)-4-Hydroxy-2,3,4,5-tetrahydrodipicolinate => 2,3,4,5-Tetrahydrodipicolinate. 2,3,4,5-Tetrahydrodipicolinate + NAD+ + H2O <=> (2S,4S)-4-Hydroxy-2,3,4,5-tetrahydrodipicolinate + NADH + H+ (R04198, EC 1.17.1.8). Catalysed by 4-hydroxy-tetrahydrodipicolinate reductase: AB433_01885. Alternatively: 2,3,4,5-Tetrahydrodipicolinate + NADP+ + H2O <=> (2S,4S)-4-Hydroxy-2,3,4,5-tetrahydrodipicolinate + NADPH + H+ (R04199, EC 1.17.1.8). Catalysed by 4-hydroxy-tetrahydrodipicolinate reductase: AB433_01885.
5) 2,3,4,5-Tetrahydrodipicolinate => N-Succinyl-2-L-amino-6-oxoheptanedioate. Succinyl-CoA + 2,3,4,5-Tetrahydrodipicolinate + H2O <=> CoA + N-Succinyl-2-L-amino-6-oxoheptanedioate (R04365, EC 2.3.1.117). Catalysed by 2,3,4,5-tetrahydropyridine-2,6-dicarboxylate N-succinyltransferase: AB433_07260.
6) N-Succinyl-2-L-amino-6-oxoheptanedioate <=> N-Succinyl-LL-2,6-diaminoheptanedioate. N-Succinyl-LL-2,6-diaminoheptanedioate + 2-Oxoglutarate <=> N-Succinyl-2-L-amino-6-oxoheptanedioate + L-Glutamate (R04475, EC 2.6.1.17). Catalysed by acetylornithine/N-succinyldiaminopimelate aminotransferase: AB433_03635.
7) N-Succinyl-LL-2,6-diaminoheptanedioate => LL-2,6-Diaminoheptanedioate. N-Succinyl-LL-2,6-diaminoheptanedioate + H2O <=> Succinate + LL-2,6-Diaminoheptanedioate (R02734, EC 3.5.1.18). Catalysed by succinyl-diaminopimelate desuccinylase: AB433_01905.
8) LL-2,6-Diaminoheptanedioate <=> meso-2,6-Diaminoheptanedioate (R02735, EC 5.1.1.7). Catalysed by diaminopimelate epimerase: AB433_12375.
9) meso-2,6-Diaminoheptanedioate => L-Lysine. meso-2,6-Diaminoheptanedioate <=> L-Lysine + CO2 (R00451, EC 4.1.1.20). Catalysed by diaminopimelate decarboxylase: AB433_07910, AB433_12270.

Further reactions:
meso-2,6-Diaminoheptanedioate => UDP-N-acetylmuramoyl-L-alanyl-gamma-D-glutamyl-meso-2,6-diaminopimelate. ATP + UDP-N-acetylmuramoyl-L-alanyl-D-glutamate + meso-2,6-Diaminoheptanedioate <=> ADP + Orthophosphate + UDP-N-acetylmuramoyl-L-alanyl-gamma-D-glutamyl-meso-2,6-diaminopimelate (R02788, EC 6.3.2.13). Catalysed by UDP-N-acetylmuramoyl-L-alanyl-D-glutamate--2,6-diaminopimelate ligase: AB433_13560.
UDP-N-acetylmuramoyl-L-alanyl-gamma-D-glutamyl-meso-2,6-diaminopimelate => UDP-N-acetylmuramoyl-L-alanyl-D-glutamyl-6-carboxy-L-lysyl-D-alanyl-D-alanine. ATP + UDP-N-acetylmuramoyl-L-alanyl-gamma-D-glutamyl-meso-2,6-diaminopimelate + D-Alanyl-D-alanine <=> ADP + Orthophosphate + UDP-N-acetylmuramoyl-L-alanyl-D-glutamyl-6-carboxy-L-lysyl-D-alanyl-D-alanine (R04617, EC 6.3.2.10). Catalysed by UDP-N-acetylmuramoyl-tripeptide--D-alanyl-D-alanine ligase: AB433_05530, AB433_13555.
L-Homoserine <=> L-Aspartate 4-semialdehyde. L-Homoserine + NAD+ <=> L-Aspartate 4-semialdehyde + NADH + H+ (R01773, EC 1.1.1.3). Catalysed by homoserine dehydrogenase: AB433_14190.
L-Homoserine <=> L-Aspartate 4-semialdehyde. L-Homoserine + NADP+ <=> L-Aspartate 4-semialdehyde + NADPH + H+ (R01775, EC 1.1.1.3). Catalysed by homoserine dehydrogenase: AB433_14190.

The pathway described above: Lysine biosynthesis - Croceicoccus naphthovorans
KEGG pathway cna00300
Class: Metabolism > Amino acid metabolism

Modules complete in this genome:
Lysine biosynthesis, succinyl-DAP pathway, aspartate => lysine (M00016)
